N-acetylneuraminate metabolism in Paralysiella testudinis

Class: Amino-sugar metabolism. Proteins placed by automatic annotation (unreviewed entries).

Member: N-acylneuraminate cytidylyltransferase (EC 2.7.7.43). Genes: kdsB (JQU52_08160, A0A892ZG70)
  an N-acylneuraminate + CTP = a CMP-N-acyl-beta-neuraminate + diphosphate [RHEA:11344]
